Nitrate reduction (assimilation) in Shewanella atlantica

Class: Nitrogen metabolism. Proteins placed by automatic annotation (unreviewed entries).

Member: nitrite reductase (cytochrome; ammonia-forming) (EC 1.7.2.2). Genes: nrfA (EKG39_04405, A0A431WHT3)
  6 Fe(III)-[cytochrome c] + NH4(+) + 2 H2O = 6 Fe(II)-[cytochrome c] + nitrite + 8 H(+) [RHEA:13089]
Other members. Genes: EKG39_12150 (A0A431W9N1)
